Tricarboxylic acid cycle in Sporomusa malonica

Class: Carbohydrate metabolism. Proteins placed by automatic annotation (unreviewed entries).

Other members. Genes: SAMN04488500_10127 (A0A1W1Y671), SAMN04488500_101179 (A0A1W1YAG8), SAMN04488500_103125 (A0A1W1ZA43), SAMN04488500_103127 (A0A1W1ZAB0), SAMN04488500_103130 (A0A1W1ZAF9), SAMN04488500_10770 (A0A1W2BCH4)
